Carbohydrate-active enzymes of one genome, by CAZy family (locus or protein name [GenBank protein]).
Glycoside Hydrolases (GH) in 40 proteins; GlycosylTransferases (GT) in 54 proteins; Polysaccharide Lyases (PL) in 4 proteins; Carbohydrate Esterases (CE) in 5 proteins; Carbohydrate-Binding Modules (CBM) in 6 proteins

GH1 (7): ACD578_08860 [XKD98994.1]; ACD578_06680 [XKD98598.1]; ACD578_18475 [XKD96041.1]; ACD578_01500 [XKD97664.1]; ACD578_18470 [XKD96040.1]; ACD578_06735 [XKD98606.1]; ACD578_20155 (fragment) [XKD96352.1]
GH2 (2): ACD578_20145 [XKD96350.1]; ACD578_18480 [XKD96042.1]
GH3 (2): ACD578_20260 [XKD96372.1]; ACD578_05775 (NagZ) [XKD98432.1]
GH8 (1): ACD578_23605 [XKD96988.1]
GH15 (1): ACD578_19570 [XKD96243.1]
GH23 (8): ACD578_15455 [XKD95506.1]; ACD578_02830 [XKD97893.1]; ACD578_19375 [XKD96207.1]; ACD578_14220 [XKD95283.1]; ACD578_24685 [XKD97179.1]; ACD578_25810 [XKD97375.1]; ACD578_04695 [XKD98238.1]; ACD578_28380 [XKD99979.1]
GH51 (1): ACD578_24155 [XKD97083.1]
GH63 (1): ACD578_22050 [XKD96696.1]
GH102 (1): ACD578_21685 [XKD96628.1]
GH103 (3): ACD578_21215 [XKD96544.1]; ACD578_07015 [XKD98654.1]; ACD578_17400 [XKD95848.1]
GH108 (2): ACD578_03260 [XKD97974.1]; ACD578_10175 [XKD99227.1]
GH113 (1): ACD578_01830 [XKD97720.1]
GH154 (1): ACD578_07055 [XKD98662.1]
GH186 (3): ACD578_24970 [XKD97225.1]; ACD578_09930 [XKD99184.1]; ACD578_25045 [XKD97240.1]
GHnc (3): ACD578_19095 [XKD99899.1]; ACD578_19305 [XKD96194.1]; ACD578_03250 [XKD97972.1]
GT1 (2): ACD578_02815 [XKD97890.1]; ACD578_02800 [XKD97887.1]
GT2 (22): ACD578_29925 (NodC) [XKE00222.1]; ACD578_07495 [XKD98745.1]; ACD578_04305 [XKD98167.1]; ACD578_09935 (MdoH) [XKD99185.1]; ACD578_02490 [XKD97835.1]; ACD578_02460 [XKD97829.1]; ACD578_05735 [XKD98424.1]; ACD578_27660 (fragment) [XKE00594.1]; ACD578_02495 [XKD97836.1]; ACD578_06110 [XKD98495.1]; ACD578_00095 [XKD97405.1]; ACD578_02970 [XKD97920.1]; ACD578_18370 [XKD96022.1]; ACD578_30460 (NodC) [XKE00300.1]; ACD578_20215 [XKD96363.1]; ACD578_23615 (BcsA) [XKD96990.1]; ACD578_27585 [XKE00583.1]; ACD578_09785 [XKD99156.1]; ACD578_02590 [XKD97848.1]; ACD578_15440 [XKD95503.1]; ACD578_02595 [XKD97849.1]; ACD578_02480 [XKD97833.1]
GT2+GT2 (1): ACD578_02585 [XKD97847.1]
GT4 (15): ACD578_02805 [XKD97888.1]; ACD578_19630 [XKD96254.1]; ACD578_18380 [XKD96023.1]; ACD578_09810 [XKD99161.1]; ACD578_02810 [XKD97889.1]; ACD578_09745 [XKD99148.1]; ACD578_16245 [XKD95645.1]; ACD578_19260 [XKD96186.1]; ACD578_27670 [XKE00596.1]; ACD578_20165 [XKD96354.1]; ACD578_25295 [XKD97279.1]; ACD578_18395 [XKD96026.1]; ACD578_27655 [XKE00593.1]; ACD578_13365 [XKD95132.1]; ACD578_27580 (fragment) [XKE00582.1]
GT5 (2): ACD578_13295 (GlgA) [XKD95119.1]; ACD578_13320 (GlgA) [XKD95123.1]
GT19 (1): ACD578_08575 (LpxB) [XKD98940.1]
GT20 (1): ACD578_19580 [XKD99904.1]
GT23 (1): ACD578_30440 [XKE00298.1]
GT28 (1): ACD578_14165 (MurG) [XKD95274.1]
GT30 (1): ACD578_01125 [XKD97593.1]
GT51 (4): ACD578_03090 [XKD99760.1]; ACD578_22300 [XKD96744.1]; ACD578_11820 [XKD99525.1]; ACD578_10835 [XKD99814.1]
GT119 (1): ACD578_14170 (FtsW) [XKD95275.1]
GTnc (2): ACD578_18390 [XKD96025.1]; ACD578_01785 (fragment) [XKD97712.1]
PL5 (2): ACD578_15420 [XKD95499.1]; ACD578_11700 [XKD99502.1]
PL7 (2): ACD578_05180 [XKD98323.1]; ACD578_00670 [XKD97510.1]
CE1 (1): ACD578_14405 [XKD95316.1]
CE4 (2): ACD578_13005 (PuuE) [XKD95066.1]; ACD578_29930 (NodB) [XKE00223.1]
CE9 (1): ACD578_19490 (NagA) [XKD96229.1]
CE11 (1): ACD578_14130 (LpxC) [XKD95267.1]
CBM2 (1): ACD578_28805 [XKE00057.1]
CBM48+GH13 (3): ACD578_13315 (GlgX) [XKD95122.1]; ACD578_13310 (GlgB) [XKD95121.1]; ACD578_13300 (TreZ) [XKD95120.1]
CBM50 (2): ACD578_03720 [XKD98059.1]; ACD578_13000 (LysM) [XKD95065.1]

Together, these records describe Microvirga sp. RSM25.